Organism: Oceanibaculum pacificum. Proteins placed by automatic annotation (unreviewed entries).

Sub-pathway: AMP from IMP
Step 1 of 2: adenylosuccinate synthase (EC 6.3.4.4). Genes: purA (AUP43_07355, A0A154W7A8)
  IMP + L-aspartate + GTP = N(6)-(1,2-dicarboxyethyl)-AMP + GDP + phosphate + 2 H(+) [RHEA:15753]
Step 2 of 2: adenylosuccinate lyase (EC 4.3.2.2). Genes: AUP43_10560 (A0A154VZJ9)
  (2S)-2-[5-amino-1-(5-phospho-beta-D-ribosyl)imidazole-4-carboxamido]succinate = 5-amino-1-(5-phospho-beta-D-ribosyl)imidazole-4-carboxamide + fumarate [RHEA:23920]
  N(6)-(1,2-dicarboxyethyl)-AMP = fumarate + AMP [RHEA:16853]

Pathway: AMP biosynthesis via de novo pathway (purine metabolism) in Oceanibaculum pacificum.
